Dnm3
Organism: Mus musculus (translated from human by orthology)
Identifier: Q8BZ98
Protein name: Dynamin-3

Regulation collected from pathway and interaction resources:
Ar (Androgen receptor) regulates transcription of Dnm3 [HTRIdb; PMID 20610535]
E2f4 (Transcription factor E2F4) regulates transcription of Dnm3 [HTRIdb; PMID 17531812]
Foxp3 (Forkhead box protein P3) regulates transcription of Dnm3 [HTRIdb; PMID 20554955]
Twist1 (Twist-related protein 1) induces transcription of Dnm3 [TRRUST, DoRothEA confidence D; PMID 18033314]
Binding partners, no direction known: Abl1 [DOMINO, SPIKE; PMID 17474147]; Dnm3 [DIP, HINT, IntAct; PMID 26302298]; Fyn [DOMINO, SPIKE; PMID 17474147]